2607663.3 (emmamglass/ProbioticsAndWomensHealth): Carbon fixation in photosynthetic organisms
Organism: Yersinia canariae
3 reactions and 6 genes.
The model file names no subsystems; reactions are grouped by the subsystem or pathway that their identifiers have in BiGG, VMH, KEGG or MetaCyc, so a group may be only a fragment of its pathway.
The model names genes by KEGG entries, such as yca:F0T03_17660. These are probably homologs, not this organism's own genes.

1. Transketolase, Putative, EC 2.2.1.1
   D-fructose-6-phosphate + Glyceraldehyde3-phosphate <-> D-Erythrose4-phosphate + D-Xylulose5-phosphate  (cytosol)
   Genes: yca:F0T03_17660 or yca:F0T03_04865 or apv:Apar_0129 or yca:F0T03_04870

2. Sedoheptulose 1,7-Bisphosphate D-Glyceraldehyde-3-Phosphate-Lyase, EC 4.1.2.-, 4.1.2.13
   Glycerone-phosphate + D-Erythrose4-phosphate <-> Sedoheptulose 1,7-bisphosphate  (cytosol)
   Genes: yca:F0T03_17640

3. 5-phosphoribulose kinase, EC 2.7.1.19
   ATP + D-Ribulose5-phosphate <-> D-Ribulose 1,5-bisphosphate + ADP + H+  (cytosol)
   Genes: yca:F0T03_20575